KBase model GCF_000319385.1: Transport, Inner Membrane
Organism: Candidatus Endolissoclinum faulkneri L2
10 reactions and 11 genes.
The model file names no subsystems; reactions are grouped by the subsystem or pathway that their identifiers have in BiGG, VMH, KEGG or MetaCyc, so a group may be only a fragment of its pathway.

reaction | equation | compartment | EC | gene rule | PMID
rxn10147_c0: Cob(1)alamin transport via ABC system | H2O [cytosol] + ATP [cytosol] + Cbl [extracellular space] -> ADP [cytosol] + Phosphate [cytosol] + H+ [cytosol] + Cbl [cytosol] | several | 3.6.3.33 | A1OE_RS02730 and A1OE_RS02860 | -
rxn05158_c0: ATP phosphohydrolase (glycerol-3-phosphate-importing) | H2O [cytosol] + ATP [cytosol] + Glycerol-3-phosphate [extracellular space] -> ADP [cytosol] + Phosphate [cytosol] + H+ [cytosol] + Glycerol-3-phosphate [cytosol] | several | 3.6.3.20, 7.6.2.j | A1OE_RS02520 | -
rxn05161_c0: nonpolar-amino-acid-transporting ATPase | H2O [cytosol] + ATP [cytosol] + L-Leucine [extracellular space] -> ADP [cytosol] + Phosphate [cytosol] + H+ [cytosol] + L-Leucine [cytosol] | several | 3.6.3.22 | A1OE_RS02240 or A1OE_RS02820 or A1OE_RS02230 or A1OE_RS02245 or A1OE_RS02235 | -
rxn05608_c0: ATP phosphohydrolase (disaccharide-importing) | H2O [cytosol] + ATP [cytosol] + Amylotriose [extracellular space] -> ADP [cytosol] + Phosphate [cytosol] + H+ [cytosol] + Amylotriose [cytosol] | several | 3.6.3.18 | A1OE_RS02505 and A1OE_RS02515 and A1OE_RS02510 | -
rxn05170_c0: Maltose-ABC transport | H2O [cytosol] + ATP [cytosol] + Maltose [extracellular space] -> ADP [cytosol] + Phosphate [cytosol] + H+ [cytosol] + Maltose [cytosol] | several | 3.6.3.18, 3.6.3.19, 3.A.1.1.- | A1OE_RS02505 and A1OE_RS02515 and A1OE_RS02510 | -
rxn10174_c0: maltohexaose transport via ABC system | H2O [cytosol] + ATP [cytosol] + Maltohexaose [extracellular space] -> ADP [cytosol] + Phosphate [cytosol] + H+ [cytosol] + Maltohexaose [cytosol] | several | - | A1OE_RS02510 or A1OE_RS02515 or A1OE_RS02505 | -
rxn05179_c0: nonpolar-amino-acid-transporting ATPase | H2O [cytosol] + ATP [cytosol] + L-Isoleucine [extracellular space] -> ADP [cytosol] + Phosphate [cytosol] + H+ [cytosol] + L-Isoleucine [cytosol] | several | 3.6.3.22 | A1OE_RS02240 or A1OE_RS02820 or A1OE_RS02230 or A1OE_RS02245 or A1OE_RS02235 | -
rxn05168_c0: nonpolar-amino-acid-transporting ATPase | H2O [cytosol] + ATP [cytosol] + L-Valine [extracellular space] -> ADP [cytosol] + Phosphate [cytosol] + H+ [cytosol] + L-Valine [cytosol] | several | 3.6.3.22 | A1OE_RS02240 or A1OE_RS02820 or A1OE_RS02230 or A1OE_RS02245 or A1OE_RS02235 | -
rxn05226_c0: D-glucose transport via PEP:Pyr PTS | D-Glucose [extracellular space] + Phosphoenolpyruvate [cytosol] -> Pyruvate [cytosol] + D-glucose-6-phosphate [cytosol] | several | - | - | -
rxn05618_c0: manganese transport in via proton symport | Mn2+ [extracellular space] + H+ [extracellular space] -> Mn2+ [cytosol] + H+ [cytosol] | several | 2.A.55.-.- | - | -

Genes: A1OE_RS02730, A1OE_RS02860, A1OE_RS02520, A1OE_RS02240, A1OE_RS02820, A1OE_RS02230, A1OE_RS02245, A1OE_RS02235, A1OE_RS02505, A1OE_RS02515, A1OE_RS02510